Organism: Triticum aestivum
Source: MapMan bin assignment (PLAZA 5.0)

Genes assigned to this bin (17):
- LOC123046171 (aldehyde dehydrogenase family 3 member F1)
- LOC123054052 (aldehyde dehydrogenase family 3 member F1)
- LOC123064730 (glyceraldehyde-3-phosphate dehydrogenase GAPA1, chloroplastic)
- LOC123086691 (aldehyde dehydrogenase family 3 member H1)
- LOC123091307 (aldehyde dehydrogenase family 3 member H1)
- LOC123096283 (aldehyde dehydrogenase family 3 member I1, chloroplastic)
- LOC123102835 (aldehyde dehydrogenase family 3 member H1)
- LOC123111064 (aldehyde dehydrogenase family 3 member H1)
- LOC123120057 (aldehyde dehydrogenase family 3 member H1)
- LOC123127862 (aldehyde dehydrogenase family 3 member F1)
- LOC123137778 (aldehyde dehydrogenase family 3 member F1)
- LOC123137781 (aldehyde dehydrogenase family 3 member F1)
- LOC123138130 (benzaldehyde dehydrogenase, mitochondrial-like)
- LOC123144959 (aldehyde dehydrogenase family 3 member F1)
- LOC123144961 (aldehyde dehydrogenase family 3 member F1)
- LOC123165673 (glyceraldehyde-3-phosphate dehydrogenase GAPCP2, chloroplastic)
- LOC123189943 (aldehyde dehydrogenase family 3 member F1)

MapMan bin: Enzyme classification > EC_1 oxidoreductases > EC_1.2 oxidoreductase acting on aldehyde or oxo group of donor
Identifier: 50.1.2
Parent bin: Enzyme classification > EC_1 oxidoreductases
